# Valine, leucine and isoleucine degradation - Lachnoanaerobaculum umeaense
KEGG pathway lua00280
Organism: Lachnoanaerobaculum umeaense (Prokaryotes > Bacteria > Clostridia > Lachnoanaerobaculum)
The steps and any description are KEGG's general ones. This genome's genes are matched to them by orthology.
Class: Metabolism > Amino acid metabolism

[Reactions]
- L-Leucine <=> 4-Methyl-2-oxopentanoate. L-Leucine + 2-Oxoglutarate <=> 4-Methyl-2-oxopentanoate + L-Glutamate (R01090, EC 2.6.1.42). Catalysed by branched-chain amino acid aminotransferase: D4A81_07435.
- (S)-2-Methylbutanoyl-CoA => 2-Methylbut-2-enoyl-CoA. (S)-2-Methylbutanoyl-CoA + Acceptor <=> 2-Methylbut-2-enoyl-CoA + Reduced acceptor (R03172, EC 1.3.8.1). Catalysed by butyryl-CoA dehydrogenase: D4A81_03350, D4A81_11715, D4A81_12765.
- Acetyl-CoA <=> Acetoacetyl-CoA. 2 Acetyl-CoA <=> CoA + Acetoacetyl-CoA (R00238, EC 2.3.1.9). Catalysed by acetyl-CoA C-acetyltransferase: D4A81_11730.
- 2-Methylpropanoyl-CoA => 2-Methylprop-2-enoyl-CoA. 2-Methylpropanoyl-CoA + Acceptor <=> 2-Methylprop-2-enoyl-CoA + Reduced acceptor (R02661, EC 1.3.8.1). Catalysed by butyryl-CoA dehydrogenase: D4A81_03350, D4A81_11715, D4A81_12765.
- (S)-Methylmalonate semialdehyde => Methylmalonate. (S)-Methylmalonate semialdehyde + NAD+ + H2O <=> Methylmalonate + NADH + H+ (R03869, EC 1.2.1.3). Catalysed by aldehyde dehydrogenase (NAD+): D4A81_01870, D4A81_05130.
- L-Valine <=> 3-Methyl-2-oxobutanoic acid. L-Valine + 2-Oxoglutarate <=> 3-Methyl-2-oxobutanoic acid + L-Glutamate (R01214, EC 2.6.1.42). Catalysed by branched-chain amino acid aminotransferase: D4A81_07435.
- L-Isoleucine <=> (S)-3-Methyl-2-oxopentanoic acid. L-Isoleucine + 2-Oxoglutarate <=> (S)-3-Methyl-2-oxopentanoic acid + L-Glutamate (R02199, EC 2.6.1.42). Catalysed by branched-chain amino acid aminotransferase: D4A81_07435.
